A KEGG organism pathway
Organism: Tenuifilum thalassicum (Prokaryotes > Bacteria > Bacteroidota > Tenuifilum)
Derived from the reference map by orthology, which does not show that the pathway is active here.

Reactions:
- L-Tryptophan => Indole. L-Tryptophan + H2O <=> Indole + Pyruvate + Ammonia (R00673, EC 4.1.99.1). Catalysed by tryptophanase: FHG85_04895.
- (Indol-3-yl)acetamide => Indole-3-acetate. (Indol-3-yl)acetamide + H2O <=> Indole-3-acetate + Ammonia (R03096, EC 3.5.1.4). Catalysed by amidase: FHG85_01705.
- 2-Oxoadipate => Glutaryl-CoA. 2-Oxoadipate + CoA + NAD+ <=> Glutaryl-CoA + CO2 + NADH + H+ (R01933, EC 1.2.1.-). Catalysed by dihydrolipoyl dehydrogenase: lpdA (FHG85_00320); 2-oxoglutarate dehydrogenase E2 component (dihydrolipoamide succinyltransferase): odhB (FHG85_07655), FHG85_09530.

This pathway is Tryptophan metabolism - Tenuifilum thalassicum.
KEGG pathway ttz00380
Class: Metabolism > Amino acid metabolism
